N(7)-methylguanine-tRNA biosynthesis in Propionibacterium ruminifibrarum

Class: tRNA modification. Proteins placed by automatic annotation (unreviewed entries).

Member: tRNA (guanine(46)-N(7))-methyltransferase (EC 2.1.1.33). Genes: trmB (PROPJV5_2255, A0A375I789)
  guanosine(46) in tRNA + S-adenosyl-L-methionine = N(7)-methylguanosine(46) in tRNA + S-adenosyl-L-homocysteine [RHEA:42708]
